Organism: Canis lupus familiaris

Ligands in cell-cell communication lists:
AGR2: listed by ConnectomeDB2025; inferred from the human pair; PMID 32140067

Receptor: LYPD3